Regulon: Cc09_g04160 targets
Species: Coffea canephora
Database: PlantRegMap
Method: promoter scan with the factor's binding motif, no further support

Genes with the motif in their promoter (224):
Cc01_g21000, Cc00_g19690, Cc10_g01620, Cc02_g21430, Cc06_g03350, Cc02_g08040, Cc09_g10430, Cc00_g19750, Cc02_g00340, Cc10_g04940, Cc06_g13980, Cc04_g08130, Cc02_g31010, Cc08_g15840, Cc00_g20290, Cc02_g00330, Cc00_g33370, Cc06_g13970, Cc09_g05590, Cc02_g38480, Cc10_g02450, Cc05_g00730, Cc07_g09690, Cc09_g05570, Cc10_g00260,
Cc08_g13430, Cc00_g03690, Cc07_g10410, Cc00_g30220, Cc11_g06670, Cc00_g12940, Cc08_g08330, Cc01_g19960, Cc10_g08040, Cc00_g15050, Cc02_g19050, Cc06_g02670, Cc00_g29170, Cc11_g14510, Cc01_g20420, Cc07_g00270, Cc00_g00550, Cc00_g00730, Cc11_g05590, Cc02_g08920, Cc02_g02910, Cc11_g12500, Cc00_g00720, Cc11_g07670, Cc05_g16430,
Cc06_g05230, Cc02_g24760, Cc03_g04080, Cc05_g11320, Cc03_g05420, Cc02_g06890, Cc01_g11390, Cc08_g15350, Cc08_g17120, Cc04_g01080, Cc02_g03870, Cc01_g19360, Cc02_g26180, Cc07_g03690, Cc00_g28910, Cc11_g02850, Cc07_g11690, Cc06_g01240, Cc08_g13200, Cc05_g15940, Cc00_g01640, Cc06_g02960, Cc02_g24500, Cc06_g23880, Cc07_g00470,
Cc09_g04990, Cc00_g30810, Cc02_g11190, Cc06_g14290, Cc02_g04580, Cc01_g07530, Cc07_g01410, Cc10_g11090, Cc00_g16800, Cc00_g15770, Cc00_g10070, Cc08_g08120, Cc07_g08170, Cc00_g27850, Cc07_g11610, Cc05_g15950, Cc06_g02710, Cc07_g14610, Cc06_g01710, Cc05_g13140, Cc02_g19830, Cc04_g02990, Cc07_g13530, Cc00_g32630, Cc03_g01420,
Cc02_g00280, Cc01_g04010, Cc01_g11250, Cc04_g06260, Cc07_g00460, Cc09_g10050, Cc01_g10680, Cc02_g07560, Cc11_g04490, Cc06_g02490, Cc06_g08510, Cc10_g16040, Cc11_g03980, Cc02_g22400, Cc01_g20650, Cc02_g17840, Cc02_g02900, Cc01_g05970, Cc02_g07840, Cc05_g15160, Cc00_g10200, Cc09_g00830, Cc02_g24740, Cc06_g04630, Cc11_g14250,
Cc07_g12860, Cc03_g07960, Cc02_g19040, Cc04_g09920, Cc06_g16620, Cc06_g14810, Cc05_g11330, Cc07_g08110, Cc11_g09290, Cc00_g07640, Cc02_g17140, Cc01_g19060, Cc02_g31150, Cc02_g38870, Cc00_g28670, Cc01_g21440, Cc00_g06710, Cc04_g16190, Cc05_g01880, Cc04_g11450, Cc09_g04250, Cc01_g17960, Cc06_g08500, Cc10_g02200, Cc00_g03760,
Cc00_g20840, Cc02_g20650, Cc06_g06160, Cc10_g00270, Cc03_g09750, Cc09_g00900, Cc07_g03700, Cc03_g13570, Cc07_g00520, Cc06_g03720, Cc06_g20920, Cc07_g07450, Cc03_g03380, Cc06_g03190, Cc02_g32800, Cc01_g18840, Cc02_g13660, Cc02_g15630, Cc10_g03340, Cc10_g05440, Cc06_g02080, Cc02_g02550, Cc00_g29400, Cc07_g01200, Cc02_g23370,
Cc01_g20320, Cc05_g15970, Cc01_g18380, Cc01_g08790, Cc01_g15780, Cc09_g06070, Cc11_g01450, Cc03_g01580, Cc00_g19460, Cc11_g06570, Cc11_g10620, Cc11_g07630, Cc03_g05590, Cc05_g07000, Cc05_g14490, Cc07_g00610, Cc10_g15380, Cc00_g13540, Cc02_g00950, Cc02_g33200, Cc05_g07180, Cc07_g06290, Cc02_g15160, Cc05_g11380, Cc00_g01630,
Cc07_g09670, Cc00_g20080, Cc07_g07510, Cc07_g05740, Cc01_g14720, Cc02_g02440, Cc06_g08950, Cc08_g02630, Cc07_g09740, Cc05_g09120, Cc05_g14270, Cc07_g15950, Cc08_g02710, Cc01_g11800, Cc02_g01790, Cc00_g35530, Cc06_g06350, Cc00_g08390, Cc03_g09930, Cc10_g01970, Cc02_g00210, Cc08_g02880, Cc04_g06640, Cc07_g10250
